# Novobiocin biosynthesis - Methanocaldococcus infernus
KEGG pathway mif00401
Organism: Methanocaldococcus infernus (Prokaryotes > Archaea > Methanobacteriota > Methanocaldococcus)
The steps and any description are KEGG's general ones. This genome's genes are matched to them by orthology.
Class: Metabolism > Biosynthesis of other secondary metabolites

Reactions:
  L-Tyrosine <=> 3-(4-Hydroxyphenyl)pyruvate. L-Tyrosine + 2-Oxoglutarate <=> 3-(4-Hydroxyphenyl)pyruvate + L-Glutamate (R00734, EC 2.6.1.1, 2.6.1.9). Catalysed by aspartate aminotransferase: Metin_0592; histidinol-phosphate aminotransferase: Metin_0521.
  Prephenate => 3-(4-Hydroxyphenyl)pyruvate. Prephenate + NAD+ <=> 3-(4-Hydroxyphenyl)pyruvate + CO2 + NADH + H+ (R01728, EC 1.3.1.12). Catalysed by prephenate dehydrogenase: Metin_0196.
